Pathway: Fructose and mannose metabolism - Desulfitobacterium metallireducens
KEGG pathway dmt00051
Organism: Desulfitobacterium metallireducens (Prokaryotes > Bacteria > Clostridia > Desulfitobacterium)
Derived from the reference map by orthology, which does not show that the pathway is active here.
Class: Metabolism > Carbohydrate metabolism

Reactions
- D-Fructose 6-phosphate => D-Fructose 1,6-bisphosphate. ATP + D-Fructose 6-phosphate <=> ADP + D-Fructose 1,6-bisphosphate (R00756, EC 2.7.1.11). Catalysed by 6-phosphofructokinase 1: DESME_06530; ATP-dependent phosphofructokinase / diphosphate-dependent phosphofructokinase: DESME_04580.
- D-Fructose 1,6-bisphosphate => D-Fructose 6-phosphate. D-Fructose 1,6-bisphosphate + H2O <=> D-Fructose 6-phosphate + Orthophosphate (R00762, EC 3.1.3.11). Catalysed by fructose-1,6-bisphosphatase II: glpX (DESME_15565).
- D-Fructose 6-phosphate <=> D-Fructose 1,6-bisphosphate. Diphosphate + D-Fructose 6-phosphate <=> Orthophosphate + D-Fructose 1,6-bisphosphate (R00764, EC 2.7.1.90). Catalysed by ATP-dependent phosphofructokinase / diphosphate-dependent phosphofructokinase: DESME_04580.
- D-Fructose 1,6-bisphosphate <=> D-Glyceraldehyde 3-phosphate. D-Fructose 1,6-bisphosphate <=> Glycerone phosphate + D-Glyceraldehyde 3-phosphate (R01068, EC 4.1.2.13). Catalysed by fructose-bisphosphate aldolase, class II: DESME_15575.
- D-Glyceraldehyde 3-phosphate <=> Glycerone phosphate (R01015, EC 5.3.1.1). Catalysed by triosephosphate isomerase (TIM): tpiA (DESME_15170).
- D-Fructose 1-phosphate <=> Glycerone phosphate + D-Glyceraldehyde (R02568, EC 4.1.2.13). Catalysed by fructose-bisphosphate aldolase, class II: DESME_15575.
- L-Fuculose 1-phosphate => (S)-Lactaldehyde + Glycerone phosphate. L-Fuculose 1-phosphate <=> Glycerone phosphate + (S)-Lactaldehyde (R02262, EC 4.1.2.17). Catalysed by L-fuculose-phosphate aldolase: DESME_11735.
- D-Allose 6-phosphate <=> D-Allulose 6-phosphate (R09030, EC 5.3.1.6). Catalysed by ribose 5-phosphate isomerase B: DESME_15525.
